Organism: Nocardiopsis algeriensis. Proteins placed by automatic annotation (unreviewed entries).

Member: 6-carboxytetrahydropterin synthase (EC 4.1.2.50). Genes: FHS13_001778 (A0A841IM60)
  7,8-dihydroneopterin 3'-triphosphate + H2O = 6-carboxy-5,6,7,8-tetrahydropterin + triphosphate + acetaldehyde + 2 H(+) [RHEA:27966]

Pathway: 7-cyano-7-deazaguanine biosynthesis (purine metabolism) in Nocardiopsis algeriensis.
